Organism: Acuticoccus sediminis. Proteins placed by automatic annotation (unreviewed entries).

Other members. Genes: DLJ53_06775 (A0A8B2NVG7), DLJ53_01720 (A0A8B2NYP2)

Pathway: nitrate reduction (assimilation) (nitrogen metabolism) in Acuticoccus sediminis.
